Organism: Mus musculus (translated from human by orthology)
Modification: phosphorylation
Evidence: text mining, prediction, high-throughput screens or automatic expansion of pathway diagrams; not curated as such by hand; the effect may be indirect

Proteins and sites reported downstream:
- Tp53: Ser9 [REACH; PMID 22914926]; Ser12 [REACH; PMID 22914926]

Upstream protein: Pdcd5
Protein name: Programmed cell death protein 5